One subsystem of EMBL GEMs Microvirga lotononidis WSM3557, a genome-scale metabolic model of Microvirga lotononidis WSM3557: 33 reactions and 24 genes.
The model file names no subsystems; reactions are grouped by the subsystem or pathway that their identifiers have in BiGG, VMH, KEGG or MetaCyc, so a group may be only a fragment of its pathway.

reaction | equation | compartment | EC | gene rule | PMID
Murein D,D-endopeptidase (murein3px4p) (periplasm) | H2O + Two disacharide linked murein units, tripeptide crosslinked tetrapeptide (A2pm->D-ala) (middle of chain) -> Two linked disacharide tetrapeptide and tripeptide murein units (uncrosslinked, middle of chain) | periplasm | - | WP_009763586.1 | -
Murein lytic transglycosylase (murein4p3p) (periplasm) | Two linked disacharide tetrapeptide and tripeptide murein units (uncrosslinked, middle of chain) -> N-Acetyl-D-glucosamine(anhydrous)N-Acetylmuramyl-tripeptide + N-Acetyl-D-glucosamine(anhydrous)N-Acetylmuramyl-tetrapeptide | periplasm | - | WP_009490670.1 or WP_009490819.1 or WP_009762575.1 or WP_009763789.1 or WP_009764353.1 | -
N-Acetyl-D-glucosamine(anhydrous)N-Acetylmuramyl-tripeptide amidase (periplasm) | N-Acetyl-D-glucosamine(anhydrous)N-Acetylmuramyl-tripeptide + H2O -> L-alanine-D-glutamate-meso-2,6-diaminoheptanedioate + N-Acetyl-D-glucosamine(anhydrous)N-Acetylmuramic acid | periplasm | - | WP_009490935.1 | -
Tripeptide (LalaDgluMdap) transport via ABC system (periplasm) | ATP [cytosol] + H2O [cytosol] + L-alanine-D-glutamate-meso-2,6-diaminoheptanedioate [periplasm] -> L-alanine-D-glutamate-meso-2,6-diaminoheptanedioate [cytosol] + ADP [cytosol] + H+ [cytosol] + Phosphate [cytosol] | several | - | WP_009490186.1 and WP_009492534.1 and WP_009764243.1 and WP_009764244.1 and WP_009764245.1 | -
L-alanyl-gamma-D-glutamyl-meso-diaminopimelate hydrolase | L-alanine-D-glutamate-meso-2,6-diaminoheptanedioate + H2O -> Meso-2,6-Diaminoheptanedioate + L-alanine-D-glutamate | cytosol | - | - | -
L-alanyl-gamma-glutamate epimerase | L-alanine-D-glutamate <-> L-alanine-L-glutamate | cytosol | 5.1.1.20 | WP_009764261.1 | -
L-alanyl-gamma-L-glutamate peptidase | L-alanine-L-glutamate + H2O -> L-Alanine + L-Glutamate | cytosol | 3.4.13.18 | - | -
UDP-N-acetylmuramate:L-alanyl-gamma-D-glutamyl-meso-diaminopimelate ligase | L-alanine-D-glutamate-meso-2,6-diaminoheptanedioate + ATP + UDP-N-acetylmuramate -> ADP + H+ + Phosphate + UDP-N-acetylmuramoyl-L-alanyl-D-gamma-glutamyl-meso-2,6-diaminopimelate | cytosol | - | - | -
GlcNAc-anhMurNAc transport in via proton symport (periplasm) | N-Acetyl-D-glucosamine(anhydrous)N-Acetylmuramic acid [periplasm] + H+ [periplasm] -> N-Acetyl-D-glucosamine(anhydrous)N-Acetylmuramic acid [cytosol] + H+ [cytosol] | several | - | WP_009763004.1 | -
N-Acetyl-D-glucosamine(anhydrous)N-Acetylmuramyl beta -1,4-N-acetylglucosaminidase | N-Acetyl-D-glucosamine(anhydrous)N-Acetylmuramic acid + H2O -> N-Acetyl-D-glucosamine + 1,6-anhydrous-N-Acetylmuramate | cytosol | - | WP_009489419.1 or WP_009764553.1 | -
N-acetylglucosamine kinase | N-Acetyl-D-glucosamine + ATP -> N-Acetyl-D-glucosamine 6-phosphate + ADP + H+ | cytosol | 2.7.1.59 | - | -
1,6-anhydrous-N-Acetylmuramate kinase | 1,6-anhydrous-N-Acetylmuramate + ATP + H2O -> N-acetylmuramate 6-phosphate + ADP + H+ | cytosol | - | WP_009493223.1 | -
GlcNAc-anhMurNAc tripeptide transport in via proton symport (periplasm) | N-Acetyl-D-glucosamine(anhydrous)N-Acetylmuramyl-tripeptide [periplasm] + H+ [periplasm] -> N-Acetyl-D-glucosamine(anhydrous)N-Acetylmuramyl-tripeptide [cytosol] + H+ [cytosol] | several | - | WP_009763004.1 | -
N-Acetyl-D-glucosamine(anhydrous)N-Acetylmuramyl-tripeptide amidase | N-Acetyl-D-glucosamine(anhydrous)N-Acetylmuramyl-tripeptide + H2O -> L-alanine-D-glutamate-meso-2,6-diaminoheptanedioate + N-Acetyl-D-glucosamine(anhydrous)N-Acetylmuramic acid | cytosol | - | WP_009763996.1 | -
N-Acetyl-D-glucosamine(anhydrous)N-Acetylmuramyl-tripeptide beta -1,4-N-acetylglucosaminidase | N-Acetyl-D-glucosamine(anhydrous)N-Acetylmuramyl-tripeptide + H2O -> N-Acetyl-D-glucosamine + 1,6-anhydrous-N-Acetylmuramyl-tripeptide | cytosol | - | WP_009489419.1 or WP_009764553.1 | -
Anhydrous-N-Acetylmuramyl-tripeptide amidase | 1,6-anhydrous-N-Acetylmuramyl-tripeptide + H2O -> L-alanine-D-glutamate-meso-2,6-diaminoheptanedioate + 1,6-anhydrous-N-Acetylmuramate | cytosol | - | WP_009763996.1 | -
N-Acetyl-D-glucosamine(anhydrous)N-Acetylmuramyl-tetrapeptide amidase (periplasm) | N-Acetyl-D-glucosamine(anhydrous)N-Acetylmuramyl-tetrapeptide + H2O -> L-alanine-D-glutamate-meso-2,6-diaminoheptanedioate-D-alanine + N-Acetyl-D-glucosamine(anhydrous)N-Acetylmuramic acid | periplasm | - | WP_009490935.1 | -
Tetrapeptide (LalaDgluMdapDala) transport via ABC system (periplasm) | ATP [cytosol] + H2O [cytosol] + L-alanine-D-glutamate-meso-2,6-diaminoheptanedioate-D-alanine [periplasm] -> L-alanine-D-glutamate-meso-2,6-diaminoheptanedioate-D-alanine [cytosol] + ADP [cytosol] + H+ [cytosol] + Phosphate [cytosol] | several | - | WP_009490186.1 and WP_009492534.1 and WP_009764243.1 and WP_009764244.1 and WP_009764245.1 | -
Tetrapeptide L,D-carboxypeptidase | L-alanine-D-glutamate-meso-2,6-diaminoheptanedioate-D-alanine + H2O -> L-alanine-D-glutamate-meso-2,6-diaminoheptanedioate + D-Alanine | cytosol | - | WP_009492246.1 | -
GlcNAc-anhMurNAc tetrapeptide transport in via proton symport (periplasm) | N-Acetyl-D-glucosamine(anhydrous)N-Acetylmuramyl-tetrapeptide [periplasm] + H+ [periplasm] -> N-Acetyl-D-glucosamine(anhydrous)N-Acetylmuramyl-tetrapeptide [cytosol] + H+ [cytosol] | several | - | WP_009763004.1 | -
N-Acetyl-D-glucosamine(anhydrous)N-Acetylmuramyl-tetrapeptide amidase | N-Acetyl-D-glucosamine(anhydrous)N-Acetylmuramyl-tetrapeptide + H2O -> L-alanine-D-glutamate-meso-2,6-diaminoheptanedioate-D-alanine + N-Acetyl-D-glucosamine(anhydrous)N-Acetylmuramic acid | cytosol | - | WP_009763996.1 | -
N-Acetyl-D-glucosamine(anhydrous)N-Acetylmuramyl-tetrapeptide L,D-carboxypeptidase | N-Acetyl-D-glucosamine(anhydrous)N-Acetylmuramyl-tetrapeptide + H2O -> D-Alanine + N-Acetyl-D-glucosamine(anhydrous)N-Acetylmuramyl-tripeptide | cytosol | - | WP_009492246.1 | -
N-Acetyl-D-glucosamine(anhydrous)N-Acetylmuramyl-tetrapeptide beta -1,4-N-acetylglucosaminidase | N-Acetyl-D-glucosamine(anhydrous)N-Acetylmuramyl-tetrapeptide + H2O -> N-Acetyl-D-glucosamine + 1,6-anhydrous-N-Acetylmuramyl-tetrapeptide | cytosol | - | WP_009489419.1 or WP_009764553.1 | -
Anhydrous-N-Acetylmuramyl-tetrapeptide amidase | 1,6-anhydrous-N-Acetylmuramyl-tetrapeptide + H2O -> L-alanine-D-glutamate-meso-2,6-diaminoheptanedioate-D-alanine + 1,6-anhydrous-N-Acetylmuramate | cytosol | - | WP_009763996.1 | -
Anhydrous-N-Acetylmuramyl-tetrapeptide L,D-carboxypeptidase | 1,6-anhydrous-N-Acetylmuramyl-tetrapeptide + H2O -> D-Alanine + 1,6-anhydrous-N-Acetylmuramyl-tripeptide | cytosol | - | WP_009492246.1 | -
Murein D,D-endopeptidase (murein5px4p) (periplasm) | H2O + Two disacharide linked murein units, pentapeptide crosslinked tetrapeptide (A2pm->D-ala) (middle of chain) -> Two linked disacharide pentapeptide and tetrapeptide murein units (uncrosslinked, middle of chain) | periplasm | - | WP_009763586.1 | -
Murein D,D-endopeptidase (murein4px4px4p) (periplasm) | H2O + Three disacharide linked murein units (tetrapeptide crosslinked tetrapeptide (A2pm->D-ala) & tetrapeptide corsslinked tetrapeptide (A2pm->D-ala)) (middle of chain) -> Three disacharide linked murein units (tetrapeptide crosslinked tetrapeptide (A2pm->D-ala), one uncrosslinked tetrapaptide) (middle of chain) | periplasm | - | WP_009763586.1 | -
Murein lytic transglycosylase (murein4px4p4p) (periplasm) | Three disacharide linked murein units (tetrapeptide crosslinked tetrapeptide (A2pm->D-ala), one uncrosslinked tetrapaptide) (middle of chain) -> N-Acetyl-D-glucosamine(anhydrous)N-Acetylmuramyl-tetrapeptide + Two disacharide linked murein units, tetrapeptide corsslinked tetrapeptide (A2pm->D-ala) (middle of chain) | periplasm | - | WP_009490670.1 or WP_009490819.1 or WP_009762575.1 or WP_009763789.1 or WP_009764353.1 | -
Murein D,D-endopeptidase (murein4px4p) (periplasm) | H2O + Two disacharide linked murein units, tetrapeptide corsslinked tetrapeptide (A2pm->D-ala) (middle of chain) -> Two linked disacharide tetrapeptide murein units (uncrosslinked, middle of chain) | periplasm | - | WP_009763586.1 | -
Murein lytic transglycosylase (murein4p4p) (periplasm) | Two linked disacharide tetrapeptide murein units (uncrosslinked, middle of chain) -> 2 N-Acetyl-D-glucosamine(anhydrous)N-Acetylmuramyl-tetrapeptide | periplasm | - | WP_009490670.1 or WP_009490819.1 or WP_009762575.1 or WP_009763789.1 or WP_009764353.1 | -
Murein L,D-endopeptidase (murein3px3p) (periplasm) | H2O + Two disacharide linked murein units, tripeptide crosslinked tripeptide (A2pm->A2pm) (middle of chain) -> Two linked disacharide tripeptide murein units (uncrosslinked, middle of chain) | periplasm | - | WP_009490467.1 or WP_009494679.1 or WP_009494681.1 or WP_009764563.1 or WP_009764824.1 | -
Murein lytic transglycosylase (murein3p3p) (periplasm) | Two linked disacharide tripeptide murein units (uncrosslinked, middle of chain) -> 2 N-Acetyl-D-glucosamine(anhydrous)N-Acetylmuramyl-tripeptide | periplasm | - | WP_009490670.1 or WP_009490819.1 or WP_009762575.1 or WP_009763789.1 or WP_009764353.1 | -
Murein L,D-endopeptidase (murein5px3p) (periplasm) | H2O + Two disacharide linked murein units, pentapeptide corsslinked tripeptide (A2pm->A2pm) (middle of chain) -> Two linked disacharide pentapeptide and tripeptide murein units (uncrosslinked, middle of chain) | periplasm | - | WP_009490467.1 or WP_009494679.1 or WP_009494681.1 or WP_009764563.1 or WP_009764824.1 | -

Genes: WP_009490186.1, WP_009492534.1, WP_009764243.1, WP_009764244.1, WP_009764245.1, WP_009492246.1, WP_009763996.1, WP_009490935.1, WP_009489419.1, WP_009764553.1, WP_009763004.1, WP_009764261.1, WP_009493223.1, WP_009763586.1, WP_009490467.1, WP_009494679.1, WP_009494681.1, WP_009764563.1, WP_009764824.1, WP_009490670.1, WP_009490819.1, WP_009762575.1, WP_009763789.1, WP_009764353.1

Subsystem: Murein Recycling